Aminobenzoate degradation - Burkholderia cenocepacia H111
KEGG pathway bceo00627
Organism: Burkholderia cenocepacia H111 (Prokaryotes > Bacteria > Betaproteobacteria > Burkholderia)
Derived from the reference map by orthology, which does not show that the pathway is active here.
Class: Metabolism > Xenobiotics biodegradation and metabolism

[Anthranilate degradation, anthranilate => catechol (module M00637, complete in this genome)]
1. Anthranilate => Catechol. Anthranilate + Oxygen + NADH + H+ <=> Catechol + Ammonia + CO2 + NAD+ (R00823, EC 1.14.12.1). Catalysed by anthranilate 1,2-dioxygenase large subunit: I35_4708; anthranilate 1,2-dioxygenase small subunit: I35_4709; anthranilate 1,2-dioxygenase ferredoxin component: I35_4710; anthranilate 1,2-dioxygenase ferredoxin reductase component: I35_4711. Alternatively: Anthranilate + Oxygen + NADPH + H+ <=> Catechol + Ammonia + CO2 + NADP+ (R00825, EC 1.14.12.1). Catalysed by anthranilate 1,2-dioxygenase large subunit: I35_4708; anthranilate 1,2-dioxygenase small subunit: I35_4709; anthranilate 1,2-dioxygenase ferredoxin component: I35_4710; anthranilate 1,2-dioxygenase ferredoxin reductase component: I35_4711.

[Further reactions]
  Benzoyl phosphate => Benzoate. Benzoyl phosphate + H2O <=> Benzoate + Orthophosphate (R01421, EC 3.6.1.7). Catalysed by acylphosphatase: I35_6619.
  4-Hydroxy-3-methoxy-benzaldehyde => Vanillate. 4-Hydroxy-3-methoxy-benzaldehyde + NAD+ + H2O <=> Vanillate + NADH + H+ (R05699, EC 1.2.1.67). Catalysed by vanillin dehydrogenase: I35_6671.
  Vanillate => 3,4-Dihydroxybenzoate. Vanillate + Oxygen + NADH + H+ <=> 3,4-Dihydroxybenzoate + NAD+ + H2O + Formaldehyde (R05274, EC 1.14.13.82). Catalysed by vanillate monooxygenase: vanA (I35_6336); vanillate monooxygenase ferredoxin subunit: vanB (I35_6337).
  4-Hydroxybenzaldehyde => 4-Hydroxybenzoate. 4-Hydroxybenzaldehyde + NAD+ + H2O <=> 4-Hydroxybenzoate + NADH + H+ (R01293, EC 1.2.1.28). Catalysed by benzaldehyde dehydrogenase (NAD): I35_7548, I35_2652.
  4-Hydroxyphenylglyoxylate => 4-Hydroxybenzaldehyde. 4-Hydroxyphenylglyoxylate <=> 4-Hydroxybenzaldehyde + CO2 (R02672, EC 4.1.1.7). Catalysed by benzoylformate decarboxylase: I35_2653.
  Parathion => Paraoxon. Parathion + [Reduced NADPH---hemoprotein reductase] + Oxygen <=> Paraoxon + [Oxidized NADPH---hemoprotein reductase] + Sulfur + H2O (R05259, EC 1.14.14.1). Catalysed by cytochrome P450 / NADPH-cytochrome P450 reductase: I35_5939.
  alpha-Oxo-benzeneacetic acid => Benzaldehyde. alpha-Oxo-benzeneacetic acid <=> Benzaldehyde + CO2 (R01764, EC 4.1.1.7). Catalysed by benzoylformate decarboxylase: I35_2653.
  Benzaldehyde => Benzoate. Benzaldehyde + NAD+ + H2O <=> Benzoate + NADH + H+ (R01419, EC 1.2.1.28). Catalysed by benzaldehyde dehydrogenase (NAD): I35_7548, I35_2652.
  Phenol => 4-Hydroxybenzoate. 4-Hydroxybenzoate <=> Phenol + CO2 (R01238, EC 4.1.1.61). Catalysed by flavin prenyltransferase: ubiX (I35_6162), I35_0362.
  Crotonoyl-CoA => (S)-3-Hydroxybutanoyl-CoA. (S)-3-Hydroxybutanoyl-CoA <=> Crotonoyl-CoA + H2O (R03026, EC 4.2.1.17). Catalysed by enoyl-CoA hydratase: paaF (I35_0399).
  Thiobenzamide => Thiobenzamide S-oxide. Thiobenzamide + Oxygen + NADPH + H+ <=> Thiobenzamide S-oxide + NADP+ + H2O (R07836, EC 1.14.13.-). Catalysed by monooxygenase: I35_5961, I35_4596.
  Thiobenzamide S-oxide => Thiobenzamide S,S-dioxide. Thiobenzamide S-oxide + NADPH + H+ + Oxygen <=> Thiobenzamide S,S-dioxide + NADP+ + H2O (R07837, EC 1.14.13.-). Catalysed by monooxygenase: I35_5961, I35_4596.
  Benzonitrile => Benzoate. Benzonitrile + 2 H2O <=> Benzoate + Ammonia (R05591, EC 3.5.5.1). Catalysed by nitrilase: I35_0552.
  Benzamide => Benzoate. Benzamide + H2O <=> Benzoate + Ammonia (R05590, EC 3.5.1.4). Catalysed by amidase: I35_5707, I35_5399, I35_0155, amiE (I35_5164), I35_4430, I35_4537.
  Gallate => (1E)-4-Oxobut-1-ene-1,2,4-tricarboxylate. Gallate + Oxygen <=> (1E)-4-Oxobut-1-ene-1,2,4-tricarboxylate (R09565, EC 1.13.11.57). Catalysed by gallate dioxygenase: I35_7835.

[Modules complete in this genome]
  Anthranilate degradation, anthranilate => catechol (M00637)
